Organism: Segatella hominis. Proteins placed by automatic annotation (unreviewed entries).

Member: 7-cyano-7-deazaguanine synthase (EC 6.3.4.20). Genes: queC (EXN75_02310, A0A4Y8VUW9)
  7-carboxy-7-carbaguanine + NH4(+) + 2 ATP = 7-cyano-7-carbaguanine + 2 AMP + 2 diphosphate + 2 H(+) [RHEA:27982]

Pathway: 7-cyano-7-deazaguanine biosynthesis (purine metabolism) in Segatella hominis.
